Creatine biosynthesis in Baryphthengus martii

Class: Amine and polyamine biosynthesis. Proteins placed by automatic annotation (unreviewed entries).

Sub-pathway: creatine from L-arginine and glycine
Step 1 of 2: glycine amidinotransferase (EC 2.1.4.1). Genes: Gatm (BARMAR_R11740, A0A7K9EQT5)
  L-arginine + glycine = guanidinoacetate + L-ornithine [RHEA:13201]
